1000568.3 (emmamglass/ProbioticsAndWomensHealth): Thiamine metabolism
Organism: Megasphaera lornae
7 reactions and 9 genes.
The model file names no subsystems; reactions are grouped by the subsystem or pathway that their identifiers have in BiGG, VMH, KEGG or MetaCyc, so a group may be only a fragment of its pathway.
Identifiers like med:MELS_0731 are KEGG genes, often of other species, which seem to stand in for this genome's matching genes.

reaction | equation | compartment | EC | gene rule | PMID
Hydroxymethylpyrimidine Kinase (Phosphorylating) | Toxopyrimidine + ATP <-> ADP + H+ + 4-Amino-5-phosphomethyl-2-methylpyrimidine | cytosol | 2.7.1.49 | med:MELS_0731 | -
Hydroxymethylpyrimidine Phosphokinase | 4-Amino-5-phosphomethyl-2-methylpyrimidine + ATP <-> ADP + 4-Amino-2-methyl-5-diphosphomethylpyrimidine | cytosol | 2.7.4.7 | med:MELS_0731 | -
Tmp-Ppase | 4-Methyl-5--2-phosphoethyl-thiazole + 4-Amino-2-methyl-5-diphosphomethylpyrimidine + H+ <-> Thiamine phosphate + PPi | cytosol | 2.5.1.3 | meg:DKB62_12190 or pow:IJ21_39240 or mhw:ACT01_13110 | -
Rxnqt-4191.D | H2O + Thiamine phosphate -> Thiamin + Phosphate + H+ | cytosol | 3.1.3.-, 3.1.3.100, 3.1.3.2 | med:MELS_1755 or psuu:Psuf_007680 | -
Thiamin Diphosphate Phosphohydrolase | TPP + H2O <-> Phosphate + H+ + Thiamine phosphate | cytosol | 3.6.1.15 | med:MELS_1755 or psuu:Psuf_007680 | -
ATP:thiamin-phosphate phosphotransferase | ATP + Thiamine phosphate -> ADP + TPP | cytosol | 2.7.4.16 | mhu:Mhun_2605 or med:MELS_1264 | -
Hydroxyethylthiazole Kinase | 4-Methyl-5--2-hydroxyethyl-thiazole + ATP <-> ADP + H+ + 4-Methyl-5--2-phosphoethyl-thiazole | cytosol | 2.7.1.50 | med:MELS_2118 | -